Pathway: Base excision repair - Floricoccus penangensis
KEGG pathway fpen03410
Organism: Floricoccus penangensis (Prokaryotes > Bacteria > Bacilli > Floricoccus)
The steps and any description are KEGG's general ones. This genome's genes are matched to them by orthology.
Only part of this genome's gene assignments is listed here.
Class: Genetic Information Processing > Replication and repair

Base excision repair (BER) is the predominant DNA damage repair pathway for the processing of small base lesions, derived from oxidation and alkylation damages. BER is normally defined as DNA repair initiated by lesion-specific DNA glycosylases and completed by either of the two sub-pathways: short-patch BER where only one nucleotide is replaced and long-patch BER where 2-13 nucleotides are replaced. Each sub-pathway of BER relies on the formation of protein complexes that assemble at the site of the DNA lesion and facilitate repair in a coordinated fashion. This process of complex formation appears to provide an increase in specificity and efficiency to the BER pathway, thereby facilitating the maintenance of genome integrity by preventing the accumulation of highly toxic repair intermediates.

Genes
* xth (KIW23_07790): exodeoxyribonuclease III [K01142; EC 3.1.11.2]
* ligA (KIW23_03745): DNA ligase (NAD+) [K01972; EC 6.5.1.2]
* polA (KIW23_10470): DNA polymerase I [K02335; EC 2.7.7.7]
* recJ (KIW23_06785): single-stranded-DNA-specific exonuclease [K07462; EC 3.1.-.-]
* mutM (KIW23_06550): formamidopyrimidine-DNA glycosylase [K10563; EC 3.2.2.23, 4.2.99.18]
* nth (KIW23_06770): endonuclease III [K10773; EC 3.2.2.-, 4.2.99.18]
* KIW23_03540: uracil-DNA glycosylase [K21929; EC 3.2.2.27]
